Organism: Zea mays
Source: MapMan bin assignment (PLAZA 5.0)

Genes assigned to this bin (11):
- LOC100192862 (Cysteine proteinases superfamily protein)
- LOC100279737 (uncharacterized LOC100279737)
- LOC100281212 (uncharacterized LOC100281212)
- LOC100282393 (uncharacterized LOC100282393)
- LOC100285337 (Cysteine-type peptidase)
- LOC100285430 (uncharacterized LOC100285430)
- LOC100383706 (uncharacterized LOC100383706)
- LOC103164604 (uncharacterized LOC103164604)
- LOC103645785 (OVARIAN TUMOR DOMAIN-containing deubiquitinating enzyme 7)
- Zm00001eb353770
- Zm00001eb423140

MapMan bin: Protein homeostasis > ubiquitin-proteasome system > ubiquitin-fold protein deconjugation > ubiquitin deconjugation > OTU deubiquitinase activities > deubiquitinase (OTU6-12)
Identifier: 19.2.3.1.2.5
Parent bin: Protein homeostasis > ubiquitin-proteasome system > ubiquitin-fold protein deconjugation > ubiquitin deconjugation > OTU deubiquitinase activities
